Path2Models BMID000000141383: Pyruvate metabolism
Organism: Chlamydophila abortus (strain S26/3)
22 reactions and 26 genes.
The model assigns no subsystems; reactions are grouped by the KEGG pathway of their KEGG reaction, so a group may be only a fragment of its pathway. Arrows are two-way because the pipeline did not curate directions.

1. Acetyl-CoA:carbon-dioxide ligase (ADP-forming), EC 6.4.1.2
   H(+) + malonyl-CoA(5-) + ADP + phosphate ⇌ acetyl-CoA(4-) + ATP + bicarbonate  (intracellular)
   Genes: CAB338 or CAB367 or CAB539 or CAB540

2. acetyl-CoA:enzyme N6-(dihydrolipoyl)lysine S-acetyltransferase, EC 2.3.1.12
   dihydrolipoylprotein + acetyl-CoA(4-) ⇌ CoA + [Dihydrolipoyllysine-residue acetyltransferase] S-acetyldihydrolipoyllysine  (intracellular)
   Genes: CAB462 or CAB463 or CAB464 or CAB902

3. R03270, EC 1.2.4.1
   H(+) + [Dihydrolipoyllysine-residue acetyltransferase] S-acetyldihydrolipoyllysine + Thiamine diphosphate ⇌ 2-Hydroxyethyl-ThPP + Enzyme N6-(lipoyl)lysine  (intracellular)
   Genes: CAB463 or CAB464 or CAB462 or CAB902

4. pyruvate:thiamin diphosphate acetaldehydetransferase (decarboxylating), EC 1.2.4.1, 2.2.1.6, 4.1.1.1
   H(+) + H(+) + pyruvate + Thiamine diphosphate ⇌ CO(2) + 2-Hydroxyethyl-ThPP  (intracellular)
   Genes: CAB463 or CAB464 or CAB462 or CAB902 or MetaCyc_GJB0_476_MONOMER or MetaCyc_GJB0_477_MONOMER

5. GTP:oxaloacetate carboxy-lyase (adding GTP;phosphoenolpyruvate-forming), EC 4.1.1.32
   H(+) + oxaloacetate + GTP ⇌ CO(2) + GDP(2-) + phosphoenolpyruvate  (intracellular)
   Genes: CAB884 or MetaCyc_GJB0_906_MONOMER

6. ITP:oxaloacetate carboxy-lyase (adding ITP; phosphoenolpyruvate-forming), EC 4.1.1.32, 4.1.1.49
   H(+) + CO(2) + phosphoenolpyruvate + IDP ⇌ ITP(3-) + oxaloacetate  (intracellular)
   Genes: CAB884

7. (S)-malate:NAD+ oxidoreductase, EC 1.1.1.299, 1.1.1.37, 1.1.1.38
   H(+) + NADH(2-) + oxaloacetate ⇌ NAD(+) + (S)-malate  (intracellular)
   Genes: CAB701 or MetaCyc_GJB0_721_MONOMER

8. (S)-malate hydro-lyase (fumarate-forming), EC 4.2.1.2
   H2O + fumarate(2-) ⇌ (S)-malate  (intracellular)
   Genes: CAB715 or MetaCyc_GJB0_736_MONOMER

9. (S)-malate:NADP+ oxidoreductase, EC 1.1.1.299, 1.1.1.82
   H(+) + oxaloacetate + NADPH ⇌ NADP(+) + (S)-malate  (intracellular)
   Genes: CAB701

10. (S)-Malate:NADP+ oxidoreductase(oxaloacetate-decarboxylating), EC 1.1.1.38, 1.1.1.39, 1.1.1.40, 4.1.1.3
   CO(2) + pyruvate + NADPH ⇌ NADP(+) + (S)-malate  (intracellular)

11. (S)-malate:NAD+ oxidoreductase (decarboxylating), EC 1.1.1.38, 1.1.1.39, 1.1.1.40, 4.1.1.3
   NAD(+) + (S)-malate ⇌ NADH(2-) + CO(2) + pyruvate  (intracellular)

12. pyruvate:ferredoxin 2-oxidoreductase (CoA-acetylating), EC 1.2.7.-, 1.2.7.1
   H(+) + CO(2) + reduced ferredoxin + acetyl-CoA(4-) ⇌ CoA + oxidized ferredoxin + pyruvate  (intracellular)
   Genes: CAB462 or CAB463 or CAB464 or CAB902

13. ATP:pyruvate 2-O-phosphotransferase, EC 2.7.1.40
   pyruvate + ATP ⇌ H(+) + ADP + phosphoenolpyruvate  (intracellular)
   Genes: CAB645 or CAB120 or MetaCyc_GJB0_662_MONOMER

14. NTP:pyruvate O2-phosphotransferase, EC 2.7.1.40
   pyruvate + ribonucleoside triphosphate ⇌ ribonucleoside diphosphate + phosphoenolpyruvate  (intracellular)
   Genes: CAB645

15. ATP:oxaloacetate carboxy-lyase (transphosphorylating;phosphoenolpyruvate-forming), EC 4.1.1.49
   CO(2) + ADP + phosphoenolpyruvate ⇌ ATP + oxaloacetate  (intracellular)
   Genes: CAB884

16. phosphate:oxaloacetate carboxy-lyase (adding phosphate;phosphoenolpyruvate-forming), EC 4.1.1.31
   H(+) + oxaloacetate + phosphate ⇌ CO(2) + H2O + phosphoenolpyruvate  (intracellular)
   Genes: CAB884

17. ATP:pyruvate,water phosphotransferase, EC 2.7.9.2
   H2O + pyruvate + ATP ⇌ 2 H(+) + AMP + phosphoenolpyruvate + phosphate  (intracellular)
   Genes: CAB645

18. Acetyl-CoA:formate C-acetyltransferase, EC 1.97.1.4, 2.3.1.54
   CoA + pyruvate ⇌ acetyl-CoA(4-) + formate  (intracellular)
   Genes: CAB462 or CAB463 or CAB464 or CAB902

19. (R)-Lactate:NAD+ oxidoreductase, EC 1.1.1.28
   H(+) + NADH(2-) + pyruvate ⇌ (R)-lactate + NAD(+)  (intracellular)

20. enzyme N6-(dihydrolipoyl)lysine:NAD+ oxidoreductase, EC 1.8.1.4
   H(+) + NADH(2-) + Enzyme N6-(lipoyl)lysine ⇌ dihydrolipoylprotein + NAD(+)  (intracellular)
   Genes: CAB902 or CAB214 or CAB406 or CAB407 or CAB319 or CAB462 or CAB463 or CAB464

21. (S)-Lactate:NAD+ oxidoreductase, EC 1.1.1.27
   H(+) + NADH(2-) + pyruvate ⇌ (S)-lactate + NAD(+)  (intracellular)

22. Succinate:ubiquinone oxidoreductase, EC 1.3.5.1
   succinate(2-) + Ubiquinone ⇌ Ubiquinol + fumarate(2-)  (intracellular)
   Genes: CAB936 or CAB937 or CAB938

Genes: CAB463, CAB464, CAB462, CAB902, MetaCyc_GJB0_476_MONOMER, MetaCyc_GJB0_477_MONOMER, CAB645, CAB120, MetaCyc_GJB0_662_MONOMER, CAB214, CAB406, CAB407, CAB319, CAB884, MetaCyc_GJB0_906_MONOMER, CAB715, MetaCyc_GJB0_736_MONOMER, CAB701, MetaCyc_GJB0_721_MONOMER, CAB338, CAB367, CAB539, CAB540, CAB936, CAB937, CAB938